A KEGG organism pathway
Organism: Parabacteroides sp. CT06 (Prokaryotes > Bacteria > Bacteroidota > Parabacteroides)
Projected from a reference pathway through KEGG orthologs, so not all of it need apply to this organism.

Reaction sequence 1 (genes listed for only part of it)
1) L-Glutamate => N-Acetyl-L-glutamate. Reaction R00259. No gene is listed for this step.
2) N-Acetyl-L-glutamate => N-Acetyl-L-glutamate 5-phosphate. ATP + N-Acetyl-L-glutamate <=> ADP + N-Acetyl-L-glutamate 5-phosphate (R02649, EC 2.7.2.8). Catalysed by acetylglutamate kinase: argB (CI960_12565).
3) N-Acetyl-L-glutamate 5-phosphate => N-Acetyl-L-glutamate 5-semialdehyde. N-Acetyl-L-glutamate 5-semialdehyde + Orthophosphate + NADP+ <=> N-Acetyl-L-glutamate 5-phosphate + NADPH + H+ (R03443, EC 1.2.1.38). Catalysed by N-acetyl-gamma-glutamyl-phosphate reductase: CI960_03450.
4) N-Acetyl-L-glutamate 5-semialdehyde => N-Acetylornithine. N-Acetylornithine + 2-Oxoglutarate <=> N-Acetyl-L-glutamate 5-semialdehyde + L-Glutamate (R02283, EC 2.6.1.11). Catalysed by acetylornithine/N-succinyldiaminopimelate aminotransferase: CI960_03445.
5) N-Acetylornithine + Carbamoyl phosphate => N-Acetyl-L-citrulline. Reaction R07245. No gene is listed for this step.
6) N-Acetyl-L-citrulline => L-Citrulline. N-Acetyl-L-citrulline + H2O <=> Acetate + L-Citrulline (R09107, EC 3.5.1.16). Catalysed by acetylornithine deacetylase: CI960_21690.
7) L-Citrulline + L-Aspartate => N-(L-Arginino)succinate. ATP + L-Citrulline + L-Aspartate <=> AMP + Diphosphate + N-(L-Arginino)succinate (R01954, EC 6.3.4.5). Catalysed by argininosuccinate synthase: CI960_03455.
8) N-(L-Arginino)succinate => L-Arginine + Fumarate. N-(L-Arginino)succinate <=> Fumarate + L-Arginine (R01086, EC 4.3.2.1). Catalysed by argininosuccinate lyase: argH (CI960_01600).

Reaction sequence 2 (genes listed for only part of it)
1) Ammonia => L-Glutamine. ATP + L-Glutamate + Ammonia <=> ADP + Orthophosphate + L-Glutamine (R00253, EC 6.3.1.2). Catalysed by glutamine synthetase: CI960_02035, CI960_02780, CI960_05100.
2) L-Glutamine => Carbamoyl phosphate. 2 ATP + L-Glutamine + HCO3- + H2O <=> 2 ADP + Orthophosphate + L-Glutamate + Carbamoyl phosphate (R00575, EC 6.3.5.5). Catalysed by carbamoyl-phosphate synthase large subunit: CI960_00230, CI960_06840; carbamoyl-phosphate synthase small subunit: CI960_06835.
3) Carbamoyl phosphate => L-Citrulline. Reaction R01398. No gene is listed for this step.
4) L-Citrulline => N-(L-Arginino)succinate. Reaction R01954 (CI960_03455), as in step 7 of reaction sequence 1.
5) N-(L-Arginino)succinate => L-Arginine. Reaction R01086 (argH), as in step 8 of reaction sequence 1.
6) L-Arginine => CO2 + Ammonia. Reaction R13308. No gene is listed for this step.

Further reactions
N-Acetylornithine => L-Ornithine. N-Acetylornithine + H2O <=> Acetate + L-Ornithine (R00669, EC 3.5.1.16). Catalysed by acetylornithine deacetylase: CI960_21690.
L-Arginine => L-Ornithine + Urea. L-Arginine + H2O <=> L-Ornithine + Urea (R00551, EC 3.5.3.1). Catalysed by arginase: CI960_05500, rocF (CI960_19580).
L-Glutamate <=> Ammonia. L-Glutamate + NADP+ + H2O <=> 2-Oxoglutarate + Ammonia + NADPH + H+ (R00248, EC 1.4.1.4). Catalysed by glutamate dehydrogenase (NADP+): CI960_02480, CI960_02505.
L-Glutamine => Ammonia. L-Glutamine + H2O <=> L-Glutamate + Ammonia (R00256, EC 3.5.1.2, 6.3.5.5). Catalysed by glutaminase: CI960_08015; carbamoyl-phosphate synthase large subunit: CI960_00230, CI960_06840; carbamoyl-phosphate synthase small subunit: CI960_06835.
2-Oxoglutarate => L-Glutamate. L-Aspartate + 2-Oxoglutarate <=> Oxaloacetate + L-Glutamate (R00355, EC 2.6.1.1). Catalysed by aspartate aminotransferase: CI960_00505, CI960_16560.

Compounds on the reference map, across all species
CO2; Ammonia; L-Glutamate; 2-Oxoglutarate; L-Aspartate; L-Arginine; L-Glutamine; L-Ornithine; Urea; Fumarate; Carbamoyl phosphate; HCO3-; L-Citrulline; N-Acetylornithine; N-Acetyl-L-glutamate; Urea-1-carboxylate; N-Acetyl-L-glutamate 5-semialdehyde; N-(L-Arginino)succinate; N-Acetyl-L-glutamate 5-phosphate; N-Acetyl-L-citrulline; LysW-L-glutamate; LysW-L-glutamyl 5-phosphate; LysW-L-glutamate 5-semialdehyde; LysW-L-ornithine

Name of this pathway: Arginine biosynthesis - Parabacteroides sp. CT06
KEGG pathway parc00220
Class: Metabolism > Amino acid metabolism

Related pathways
Citrate cycle (TCA cycle); Pyrimidine metabolism; Alanine, aspartate and glutamate metabolism; Arginine and proline metabolism; D-Amino acid metabolism; Nitrogen metabolism
